A KEGG organism pathway
Organism: Enterobacter dykesii (Prokaryotes > Bacteria > Enterobacteria > Enterobacter)
Genes are placed on KEGG's reference pathway by orthology. The organism may not use every step.

## Reaction sequence 1 (genes listed for only part of it)
1) L-Glutamate => 4-Aminobutanoate. Reaction R00261. No gene is listed for this step.
2) 4-Aminobutanoate <=> Succinate semialdehyde. 4-Aminobutanoate + 2-Oxoglutarate <=> Succinate semialdehyde + L-Glutamate (R01648, EC 2.6.1.19). Catalysed by 4-aminobutyrate aminotransferase: F0320_01245.
3) Succinate semialdehyde => Succinate. Succinate semialdehyde + NAD+ + H2O <=> Succinate + NADH + H+ (R00713, EC 1.2.1.16, 1.2.1.24). Catalysed by succinate-semialdehyde dehydrogenase / glutarate-semialdehyde dehydrogenase: F0320_02605, F0320_19345; succinate-semialdehyde dehydrogenase: sad (F0320_10705). Alternatively: Succinate semialdehyde + NADP+ + H2O <=> Succinate + NADPH + H+ (R00714, EC 1.2.1.16, 1.2.1.79). Catalysed by succinate-semialdehyde dehydrogenase / glutarate-semialdehyde dehydrogenase: F0320_02605, F0320_19345; succinate-semialdehyde dehydrogenase: sad.

## Further reactions
- L-Glutamate <=> Ammonia + 2-Oxoglutarate. L-Glutamate + NADP+ + H2O <=> 2-Oxoglutarate + Ammonia + NADPH + H+ (R00248, EC 1.4.1.13, 1.4.1.4). Catalysed by glutamate dehydrogenase (NADP+): gdhA (F0320_08485); glutamate synthase (NADPH) large chain: gltB (F0320_19270); glutamate synthase (NADPH) small chain: gltD (F0320_19275).
- L-Glutamine + 2-Oxoglutarate => L-Glutamate. 2 L-Glutamate + NADP+ <=> L-Glutamine + 2-Oxoglutarate + NADPH + H+ (R00114, EC 1.4.1.13). Catalysed by glutamate synthase (NADPH) large chain: gltB; glutamate synthase (NADPH) small chain: gltD.
- L-Glutamate => L-Glutamine. ATP + L-Glutamate + Ammonia <=> ADP + Orthophosphate + L-Glutamine (R00253, EC 6.3.1.2). Catalysed by glutamine synthetase: glnA (F0320_21450).
- L-Glutamine => Ammonia + L-Glutamate. L-Glutamine + H2O <=> L-Glutamate + Ammonia (R00256, EC 3.5.1.2, 6.3.5.5). Catalysed by glutaminase: glsB (F0320_10715); carbamoyl-phosphate synthase large subunit: carB (F0320_03080); carbamoyl-phosphate synthase small subunit: carA (F0320_03075).
- L-Glutamine => Carbamoyl phosphate. 2 ATP + L-Glutamine + HCO3- + H2O <=> 2 ADP + Orthophosphate + L-Glutamate + Carbamoyl phosphate (R00575, EC 6.3.5.5). Catalysed by carbamoyl-phosphate synthase large subunit: carB; carbamoyl-phosphate synthase small subunit: carA.
- 2-Oxoglutaramate => 2-Oxoglutarate. 2-Oxoglutaramate + H2O <=> 2-Oxoglutarate + Ammonia (R00269, EC 3.5.1.3). Catalysed by omega-amidase: F0320_03930.
- L-Glutamine => D-Glucosamine 6-phosphate. L-Glutamine + D-Fructose 6-phosphate <=> L-Glutamate + D-Glucosamine 6-phosphate (R00768, EC 2.6.1.16). Catalysed by glutamine---fructose-6-phosphate transaminase (isomerizing): glmS (F0320_21670).
- L-Glutamine => 5-Phosphoribosylamine. 5-Phosphoribosylamine + Diphosphate + L-Glutamate <=> L-Glutamine + 5-Phospho-alpha-D-ribose 1-diphosphate + H2O (R01072, EC 2.4.2.14). Catalysed by amidophosphoribosyltransferase: purF (F0320_15190).
- (S)-1-Pyrroline-5-carboxylate <=> L-Glutamate. (S)-1-Pyrroline-5-carboxylate + NAD+ + 2 H2O <=> L-Glutamate + NADH + H+ (R00707, EC 1.2.1.88). Catalysed by RHH-type transcriptional regulator, proline utilization regulon repressor / proline dehydrogenase / delta 1-pyrroline-5-carboxylate dehydrogenase: putA (F0320_07570).
- (S)-1-Pyrroline-5-carboxylate <=> L-Glutamate. (S)-1-Pyrroline-5-carboxylate + NADP+ + 2 H2O <=> L-Glutamate + NADPH + H+ (R00708, EC 1.2.1.88). Catalysed by RHH-type transcriptional regulator, proline utilization regulon repressor / proline dehydrogenase / delta 1-pyrroline-5-carboxylate dehydrogenase: putA.
- L-Alanine <=> Pyruvate. L-Alanine + 2-Oxoglutarate <=> Pyruvate + L-Glutamate (R00258, EC 2.6.1.2). Catalysed by alanine-synthesizing transaminase: alaA (F0320_15040).
- 2-Oxosuccinamate => Oxaloacetate. 2-Oxosuccinamate + H2O <=> Oxaloacetate + Ammonia (R00348, EC 3.5.1.3). Catalysed by omega-amidase: F0320_03930.
- L-Aspartate <=> Oxaloacetate. L-Aspartate + 2-Oxoglutarate <=> Oxaloacetate + L-Glutamate (R00355, EC 2.6.1.1). Catalysed by aspartate aminotransferase: aspC (F0320_07080).
- L-Aspartate => Oxaloacetate. L-Aspartate + H2O + Oxygen <=> Oxaloacetate + Ammonia + Hydrogen peroxide (R00357, EC 1.4.3.16). Catalysed by L-aspartate oxidase: nadB (F0320_16250).
- L-Aspartate => L-Asparagine. ATP + L-Aspartate + Ammonia <=> AMP + Diphosphate + L-Asparagine (R00483, EC 6.3.1.1). Catalysed by aspartate--ammonia ligase: asnA (F0320_21595).
- L-Asparagine => L-Aspartate. L-Asparagine + H2O <=> L-Aspartate + Ammonia (R00485, EC 3.5.1.1). Catalysed by L-asparaginase: ansA (F0320_08460); L-asparaginase / beta-aspartyl-peptidase: iaaA (F0320_06495).
- L-Aspartate => Fumarate. L-Aspartate <=> Fumarate + Ammonia (R00490, EC 4.3.1.1). Catalysed by aspartate ammonia-lyase: aspA (F0320_01745).
- L-Aspartate <=> L-Asparagine. ATP + L-Aspartate + L-Glutamine + H2O <=> AMP + Diphosphate + L-Asparagine + L-Glutamate (R00578, EC 6.3.5.4). Catalysed by asparagine synthase (glutamine-hydrolysing): asnB (F0320_05720).
- L-Aspartate => N6-(1,2-Dicarboxyethyl)-AMP. GTP + IMP + L-Aspartate <=> GDP + Orthophosphate + N6-(1,2-Dicarboxyethyl)-AMP (R01135, EC 6.3.4.4). Catalysed by adenylosuccinate synthase: F0320_01935.
- N6-(1,2-Dicarboxyethyl)-AMP => Fumarate. N6-(1,2-Dicarboxyethyl)-AMP <=> Fumarate + AMP (R01083, EC 4.3.2.2). Catalysed by adenylosuccinate lyase: purB (F0320_08110).
- L-Aspartate => N-Carbamoyl-L-aspartate. Carbamoyl phosphate + L-Aspartate <=> Orthophosphate + N-Carbamoyl-L-aspartate (R01397, EC 2.1.3.2). Catalysed by aspartate carbamoyltransferase catalytic subunit: pyrB (F0320_02335); aspartate carbamoyltransferase regulatory subunit: pyrI (F0320_02330).
- L-Aspartate => N-(L-Arginino)succinate. ATP + L-Citrulline + L-Aspartate <=> AMP + Diphosphate + N-(L-Arginino)succinate (R01954, EC 6.3.4.5). Catalysed by argininosuccinate synthase: argG (F0320_19025).
- N-(L-Arginino)succinate => Fumarate. N-(L-Arginino)succinate <=> Fumarate + L-Arginine (R01086, EC 4.3.2.1). Catalysed by argininosuccinate lyase: argH (F0320_21135).

The pathway described above: Alanine, aspartate and glutamate metabolism - Enterobacter dykesii
KEGG pathway edy00250
Class: Metabolism > Amino acid metabolism
